Organism: Collinsella intestinalis. Proteins placed by automatic annotation (unreviewed entries).

Sub-pathway: carbamoyl phosphate from bicarbonate
Step 1 of 1: carbamoyl-phosphate synthase (glutamine-hydrolyzing) (EC 6.3.5.5). Genes: carA (DW682_07430, A0A414NE42)
  hydrogencarbonate + L-glutamine + 2 ATP + H2O = carbamoyl phosphate + L-glutamate + 2 ADP + phosphate + 2 H(+) [RHEA:18633]
  L-glutamine + H2O = L-glutamate + NH4(+) [RHEA:15889]
Step 1 of 1: carbamoyl-phosphate synthase (glutamine-hydrolyzing) (EC 6.3.5.5); carbamoyl-phosphate synthase (ammonia) (EC 6.3.4.16). Genes: carB (DW682_07425, A0A414NDD9)
  hydrogencarbonate + L-glutamine + 2 ATP + H2O = carbamoyl phosphate + L-glutamate + 2 ADP + phosphate + 2 H(+) [RHEA:18633]
  hydrogencarbonate + NH4(+) + 2 ATP = carbamoyl phosphate + 2 ADP + phosphate + 2 H(+) [RHEA:18029]

Sub-pathway: L-arginine from L-ornithine and carbamoyl phosphate
Step 2 of 3: argininosuccinate synthase (EC 6.3.4.5). Genes: argG (DW682_05170, A0A414NH62)
  L-citrulline + L-aspartate + ATP = 2-(N(omega)-L-arginino)succinate + AMP + diphosphate + H(+) [RHEA:10932]
Step 3 of 3: argininosuccinate lyase (EC 4.3.2.1). Genes: argH (DW682_05165, A0A414NH20)
  2-(N(omega)-L-arginino)succinate = fumarate + L-arginine [RHEA:24020]

Not placed at a step:
Other members. Genes: argR (DW682_02205, A0A414FYP0)

Pathway: L-arginine biosynthesis (amino-acid biosynthesis) in Collinsella intestinalis.
